ZNF816: predicted functional interactions
Reactome functional interaction network. Organism: Homo sapiens.

ZNF816 has a predicted functional interaction (classifier score) with SCRT1 (0.89), VEZF1 (0.89), ZBTB48 (0.89), ZFP37 (0.91), ZFP62 (0.89), ZFP92 (0.91), ZNF14 (0.89), ZNF142 (0.89), ZNF160 (0.90), ZNF235 (0.91), ZNF28 (0.90), ZNF320 (0.91), ZNF44 (0.89), ZNF441 (0.89), ZNF442 (0.89), ZNF443 (0.88), ZNF468 (0.90), ZNF517 (0.89), ZNF563 (0.88), ZNF57 (0.89), ZNF585A (0.91), ZNF585B (0.91), ZNF600 (0.90), ZNF611 (0.90), ZNF667 (0.89), ZNF672 (0.91), ZNF696 (0.89), ZNF700 (0.89), ZNF701 (0.89), ZNF709 (0.88), ZNF710 (0.89), ZNF746 (0.89), ZNF770 (0.91), ZNF791 (0.89), ZNF799 (0.89), ZNF8 (0.89), ZNF800 (0.89), ZNF808 (0.89), ZNF813 (0.96), ZNF823 (0.88).